16bestgem Desmarestia herbacea MALE: inosine-5'-phosphate biosynthesis III
Organism: Desmarestia herbacea
3 reactions and 7 genes.

1. IMP 1,2-hydrolase (decyclizing) (IMPCYCLOHYDROLASE-RXN)
   IMP + H2O <=> 5-formamido-1-(5-phospho-D-ribosyl)-imidazole-4-carboxamide  (cytosol)
   Genes: D_herbacea_M_contig194_4643_1

2. 1-(5-Phosphoribosyl)-5-amino-4-carboxyimidazole:L-aspartate ligase (SAICARSYN-RXN)
   ATP + 5-amino-1-(5-phospho-D-ribosyl)imidazole-4-carboxylate + L-aspartate => H+ + ADP + phosphate + 5'-phosphoribosyl-4-(N-succinocarboxamide)-5-aminoimidazole  (cytosol)
   Genes: (D_herbacea_M_contig149_2820_1) or (D_herbacea_M_contig199_4800_1)

3. 1-(5'-Phosphoribosyl)-5-amino-4-(N-succinocarboxamide)-imidazole (AICARSYN-RXN)
   5'-phosphoribosyl-4-(N-succinocarboxamide)-5-aminoimidazole => fumarate + 5-amino-1-(5-phospho-D-ribosyl)imidazole-4-carboxamide  (cytosol)
   Genes: (D_herbacea_M_contig97_16109_1) or (D_herbacea_M_contig97_16106_1) or (D_herbacea_M_contig85_15381_1) or (D_herbacea_M_contig97_16106_1 and D_herbacea_M_contig97_16105_1)